PreQ0 Metabolism (SMP0460992, PW479635)

Organism: Alistipes finegoldii DSM 17242
Category: Metabolite Pathway / Metabolic
Propagated by homology from SMP0001907

Summary:
PreQ0 or 7-cyano-7-carbaguanine is biosynthesized by degrading GTP. GTP first interacts with water through a GTP cyclohydrolase resulting in the release of a formate, a hydrogen ion and a 7,8-dihydroneopterin 3'-triphosphate. The latter compound then interacts with water through a 6-carboxy-5,6,7,8-tetrahydropterin synthase resulting in a acetaldehyde, triphosphate, 2 hydrogen ion and 6-carboxy-5,6,7,8-tetrahydropterin. The latter compound then reacts spontaneously with a hydrogen ion resulting in the release of a ammonium molecule and a 7-carboxy-7-deazaguanine. This compound then interacts with ATP and ammonium through 7-cyano-7-deazaguanine synthase resulting in the release of water, phosphate, ADP, hydrogen ion and a 7-cyano-7-carbaguanine. The degradation of 7-cyano-7-deazaguanine can lead to produce a preQ1 or a queuine by reacting with 3 hydrogen ions and 2 NADPH through a 7-cyano-7-deazaguanine reductase. PreQ1 then interacts with a guanine 34 in tRNA through a tRNA-guanine transglycosylase resulting in a release of a guanine and a 7-aminomethyl-7-deazaguanosine 34 in tRNA. This nucleic acid then interacts with SAM through a S-adenosylmethionine tRNA ribosyltransferase-isomerase resulting in a release of a hydrogen ion, L-methionine, adenine and an epoxyqueuosine

Reactions among these elements:
1. 6-Carboxy-5,6,7,8-tetrahydropterin + Hydrogen Ion => 7-Deaza-7-carboxyguanine + Ammonium
2. 7-Aminomethyl-7-carbaguanine <=> 7-Aminomethyl-7-deazaguanosine

Compounds and other labels in the diagram:
6-Carboxy-5,6,7,8-tetrahydropterin; 7,8-dihydroneopterin 3'-triphosphate; 7-Aminomethyl-7-carbaguanine; 7-Aminomethyl-7-deazaguanosine; 7-aminomethyl-7-deazaguanosine34 in tRNA; 7-Cyano-7-carbaguanine; 7-Deaza-7-carboxyguanine; Acetaldehyde; Adenine; Adenosine diphosphate; Adenosine triphosphate; Ammonium; epoxyqueuosine; Formic acid; Guanine; Guanosine triphosphate; Hydrogen Ion; L-Methionine; NADP; NADPH; Phosphate; Queuine; S-Adenosylmethionine; Triphosphate; tRNA guanine; Water; Zinc (II) ion